# Lipid metabolism > lipid degradation > fatty acid degradation > peroxisomal long-chain acyl-CoA synthetase (LACS6/7)

Organism: Digitaria exilis
Source: MapMan bin assignment (PLAZA 5.0)

Genes assigned to this bin (2):
- Dexi3A01G0002620
- Dexi3B01G0002700

Identifier: 5.7.3.1
Parent bin: Lipid metabolism > lipid degradation > fatty acid degradation
